EMBL GEMs Martelella endophytica YC6887: Transport, Outer Membrane Porin
Organism: Martelella endophytica YC6887
80 reactions and 3 genes.
The model file names no subsystems; reactions are grouped by the subsystem or pathway that their identifiers have in BiGG, VMH, KEGG or MetaCyc, so a group may be only a fragment of its pathway.

1. 23cAMP transport via diffusion (extracellular to periplasm) (23CAMPtex)
   2',3'-Cyclic AMP [extracellular space] <-> 2',3'-Cyclic AMP [periplasm]

2. 23cCMP transport via diffusion (extracellular to periplasm) (23CCMPtex)
   2',3'-Cyclic CMP [extracellular space] <-> 2',3'-Cyclic CMP [periplasm]

3. 23cGMP transport via diffusion (extracellular to periplasm) (23CGMPtex)
   2',3'-Cyclic GMP [extracellular space] <-> 2',3'-Cyclic GMP [periplasm]

4. 23cUMP transport via diffusion (extracellular to periplasm) (23CUMPtex)
   2',3'-Cyclic UMP [extracellular space] <-> 2',3'-Cyclic UMP [periplasm]

5. 3 hydroxyphenylacetic acid transport via diffusion extracellular to periplasm (3hoxpactex)
   3 Hydroxyphenylacetic acid [extracellular space] <-> 3 Hydroxyphenylacetic acid [periplasm]
   Genes: WP_045681427.1

6. Acetate transport via diffusion (extracellular to periplasm) (ACtex)
   Acetate [extracellular space] <-> Acetate [periplasm]
   Genes: WP_052699963.1

7. Adenine transport via diffusion (extracellular to periplasm) (ADEtex)
   Adenine [extracellular space] <-> Adenine [periplasm]

8. GlcNAc-anhMurNAc transport via diffusion (extracellular to periplasm) (ANHGMtex)
   N-Acetyl-D-glucosamine(anhydrous)N-Acetylmuramic acid [extracellular space] <-> N-Acetyl-D-glucosamine(anhydrous)N-Acetylmuramic acid [periplasm]

9. L-arginine transport via diffusion (extracellular to periplasm) (ARGtex)
   L-Arginine [extracellular space] <-> L-Arginine [periplasm]

10. Arsenite transport via diffusion (extracellular to periplasm) (ASO3tex)
   Arsenite [extracellular space] <-> Arsenite [periplasm]

11. L-aspartate transport via diffusion (extracellular to periplasm) (ASPtex)
   L-Aspartate [extracellular space] <-> L-Aspartate [periplasm]

12. Butanesulfonate transport via diffusion (extracellular to periplasm) (BUTSO3tex)
   Butanesulfonate [extracellular space] <-> Butanesulfonate [periplasm]
   Genes: WP_052699963.1

13. Butyrate transport via diffusion (extracellular to periplasm) (BUTtex)
   Butyrate (n-C4:0) [extracellular space] <-> Butyrate (n-C4:0) [periplasm]
   Genes: WP_052699963.1

14. Calcium (Ca+2) transport via diffusion (extracellular to periplasm) (CA2tex), EC 3.6.3.8
   Calcium [extracellular space] <-> Calcium [periplasm]
   Genes: WP_052699963.1

15. Cadmium (Cd+2) transport via diffusion (extracellular to periplasm) (CD2tex)
   Cadmium [extracellular space] <-> Cadmium [periplasm]
   Genes: WP_052699963.1

16. L-Cysteinylglycine transport via diffusion (extracellular to periplasm) (CGLYtex)
   Cys-Gly [extracellular space] <-> Cys-Gly [periplasm]

17. Choline transport via diffusion (extracellular to periplasm) (CHLtex)
   Choline [extracellular space] <-> Choline [periplasm]

18. Chloride (Cl-1) transport via diffusion (extracellular to periplasm) (CLtex)
   Chloride [extracellular space] <-> Chloride [periplasm]
   Genes: WP_052699963.1

19. CO2 transport via diffusion (extracellular to periplasm) (CO2tex)
   CO2 [extracellular space] <-> CO2 [periplasm]
   Genes: WP_052699963.1

20. Cobalt (Co+2) transport via diffusion (extracellular to periplasm) (COBALT2tex)
   Co2+ [extracellular space] <-> Co2+ [periplasm]
   Genes: WP_052699963.1

21. Copper (Cu+2) transport via diffusion (extracellular to periplasm) (CU2tex)
   Cu2+ [extracellular space] <-> Cu2+ [periplasm]
   Genes: WP_052699963.1

22. Copper (Cu+1) transport via diffusion (extracellular to periplasm) (CUtex)
   Cu+ [extracellular space] <-> Cu+ [periplasm]
   Genes: WP_052699963.1

23. Cytidine transport via diffusion (extracellular to periplasm) (CYTDtex)
   Cytidine [extracellular space] <-> Cytidine [periplasm]

24. D-Alanine transport via diffusion (extracellular to periplasm) (DALAtex)
   D-Alanine [extracellular space] <-> D-Alanine [periplasm]

25. D-arabinose transport via diffusion (extracellular to periplasm) (DARBtex)
   D Arabinose [extracellular space] <-> D Arabinose [periplasm]
   Genes: WP_045681427.1

26. 2-dehydro-3-deoxy-D-gluconate transport via diffusion (extracellular to periplasm) (DDGLCNtex)
   2-Dehydro-3-deoxy-D-gluconate [extracellular space] <-> 2-Dehydro-3-deoxy-D-gluconate [periplasm]

27. Ethanol transport via diffusion (extracellular to periplasm) (ETOHtex)
   Ethanol [extracellular space] <-> Ethanol [periplasm]
   Genes: WP_052699963.1

28. Iron (II) transport via diffusion (extracellular to periplasm) (FE2tex)
   Fe2+ [extracellular space] <-> Fe2+ [periplasm]
   Genes: WP_052699963.1

29. Iron (III) transport via diffusion (extracellular to periplasm) (FE3tex)
   Fe3+ [extracellular space] <-> Fe3+ [periplasm]
   Genes: WP_052699963.1

30. Formate transport via diffusion (extracellular to periplasm) (FORtex)
   Formate [extracellular space] <-> Formate [periplasm]
   Genes: WP_052699963.1

31. D-fructose transport via diffusion (extracellular to periplasm) (FRUtex)
   D-Fructose [extracellular space] <-> D-Fructose [periplasm]

32. Glycero-3-phosphocholine transport via diffusion (extracellular to periplasm) (G3PCtex)
   Sn-Glycero-3-phosphocholine [extracellular space] <-> Sn-Glycero-3-phosphocholine [periplasm]

33. Glycero-3-phospho-1-inositol transport via diffusion (extracellular to periplasm) (G3PItex)
   Sn-Glycero-3-phospho-1-inositol [extracellular space] <-> Sn-Glycero-3-phospho-1-inositol [periplasm]

34. Glycerophosphserine transport via diffusion (extracellular to periplasm) (G3PStex)
   Glycerophosphoserine [extracellular space] <-> Glycerophosphoserine [periplasm]

35. D-galacturonate transport via diffusion (extracellular to periplasm) (GALURtex)
   D-Galacturonate [extracellular space] <-> D-Galacturonate [periplasm]
   Genes: WP_052699963.1

36. D-glucuronat transport via diffusion (extracellular to periplasm) (GLCURtex)
   D-Glucuronate [extracellular space] <-> D-Glucuronate [periplasm]
   Genes: WP_052699963.1

37. L-glutamate transport via diffusion (extracellular to periplasm) (GLUtex)
   L-Glutamate [extracellular space] <-> L-Glutamate [periplasm]

38. Glycine betaine transport via diffusion (extracellular to periplasm) (GLYBtex)
   Glycine betaine [extracellular space] <-> Glycine betaine [periplasm]

39. Glycerol-2-phosphate transport via diffusion (extracellular to periplasm) (GLYC2Ptex)
   Glycerol 2-phosphate [extracellular space] <-> Glycerol 2-phosphate [periplasm]

40. Glycerol transport via diffusion (extracellular to periplasm) (GLYCtex)
   Glycerol [extracellular space] <-> Glycerol [periplasm]
   Genes: WP_052699963.1

41. Glycine transport via diffusion (extracellular to periplasm) (GLYtex)
   Glycine [extracellular space] <-> Glycine [periplasm]

42. Guanosine transport via diffusion (extracellular to periplasm) (GSNtex)
   Guanosine [extracellular space] <-> Guanosine [periplasm]

43. Glutathione transport via diffusion (extracellular to periplasm) (GTHRDtex)
   Reduced glutathione [extracellular space] <-> Reduced glutathione [periplasm]

44. H2O transport via diffusion (extracellular to periplasm) (H2Otex)
   H2O [extracellular space] <-> H2O [periplasm]
   Genes: WP_045683359.1 or WP_052699963.1 (can also be spontaneous)

45. Hydrogen transport via diffusion (extracellular to periplasm) (H2tex)
   H2 [extracellular space] <-> H2 [periplasm]
   Genes: WP_052699963.1

46. L-histidine transport via diffusion (extracellular to periplasm) (HIStex)
   L-Histidine [extracellular space] <-> L-Histidine [periplasm]

47. Proton transport via diffusion (extracellular to periplasm) (Htex)
   H+ [extracellular space] <-> H+ [periplasm]
   Genes: WP_052699963.1

48. Hypoxanthine transport via diffusion (extracellular to periplasm) (HYXNtex)
   Hypoxanthine [extracellular space] <-> Hypoxanthine [periplasm]
   Genes: WP_052699963.1

49. L-isoleucine transport via diffusion (extracellular to periplasm) (ILEtex)
   L-Isoleucine [extracellular space] <-> L-Isoleucine [periplasm]
   Genes: WP_052699963.1

50. Potassium transport via diffusion (extracellular to periplasm) (Ktex)
   Potassium [extracellular space] <-> Potassium [periplasm]
   Genes: WP_052699963.1

51. L-leucine transport via diffusion (extracellular to periplasm) (LEUtex)
   L-Leucine [extracellular space] <-> L-Leucine [periplasm]
   Genes: WP_052699963.1

52. L-lysine transport via diffusion (extracellular to periplasm) (LYStex)
   L-Lysine [extracellular space] <-> L-Lysine [periplasm]
   Genes: WP_052699963.1

53. Methanol transport via diffusion (extracellular to periplasm) (MEOHtex)
   Methanol [extracellular space] <-> Methanol [periplasm]
   Genes: WP_052699963.1

54. L-methionine transport via diffusion (extracellular to periplasm) (METtex)
   L-Methionine [extracellular space] <-> L-Methionine [periplasm]

55. Magnesium (Mg+2) transport via diffusion (extracellular to periplasm) (MG2tex)
   Magnesium [extracellular space] <-> Magnesium [periplasm]
   Genes: WP_052699963.1

56. Manganese (Mn+2) transport via diffusion (extracellular to periplasm) (MNtex)
   Mn2+ [extracellular space] <-> Mn2+ [periplasm]
   Genes: WP_052699963.1

57. Molybdate transport via diffusion (extracellular to periplasm) (MOBDtex)
   Molybdate [extracellular space] <-> Molybdate [periplasm]
   Genes: WP_052699963.1

58. Methanesulfonate transport via diffusion (extracellular to periplasm) (MSO3tex)
   Methanesulfonate [extracellular space] <-> Methanesulfonate [periplasm]
   Genes: WP_052699963.1

59. Sodium transport via diffusion (extracellular to periplasm) (NAtex)
   Sodium [extracellular space] <-> Sodium [periplasm]
   Genes: WP_052699963.1

60. Ammonia transport via diffusion (extracellular to periplasm) (NH4tex)
   Ammonium [extracellular space] <-> Ammonium [periplasm]
   Genes: WP_052699963.1 (can also be spontaneous)

61. Nickel transport via diffusion (extracellular to periplasm) (NI2tex)
   Nickel [extracellular space] <-> Nickel [periplasm]
   Genes: WP_052699963.1

62. Nitrite transport via diffusion (extracellular to periplasm) (NO2tex)
   Nitrite [extracellular space] <-> Nitrite [periplasm]
   Genes: WP_052699963.1

63. Nitrate transport via diffusion (extracellular to periplasm) (NO3tex)
   Nitrate [extracellular space] <-> Nitrate [periplasm]
   Genes: WP_052699963.1

64. Ornithine transport via diffusion (extracellular to periplasm) (ORNtex)
   Ornithine [extracellular space] <-> Ornithine [periplasm]

65. Phosphate transport via diffusion (extracellular to periplasm) (PItex)
   Phosphate [extracellular space] <-> Phosphate [periplasm]
   Genes: WP_052699963.1

66. Propionate transport via diffusion (PPAtex)
   Propionate (n-C3:0) [extracellular space] <-> Propionate (n-C3:0) [periplasm]
   Genes: WP_052699963.1

67. L-Prolinylglycine transport via diffusion (extracellular to periplasm) (PROGLYtex)
   L-Prolinylglycine [extracellular space] <-> L-Prolinylglycine [periplasm]

68. Putrescine transport via diffusion (extracellular to periplasm) (PTRCtex)
   Putrescine [extracellular space] <-> Putrescine [periplasm]

69. Pyruvate transport via diffusion (extracellular to periplasm) (PYRtex)
   Pyruvate [extracellular space] <-> Pyruvate [periplasm]
   Genes: WP_052699963.1

70. Raffinose transport transport via diffusion extracellular to periplasm (RAFFtex)
   Raffinose [extracellular space] <-> Raffinose [periplasm]
   Genes: WP_045681427.1

71. Ribose transport via diffusion (extracellular to periplasm) (RIBtex)
   D-Ribose [extracellular space] <-> D-Ribose [periplasm]

72. Shikimate transport via diffusion (extracellular to periplasm) (SKMtex)
   Shikimate [extracellular space] <-> Shikimate [periplasm]

73. Sulfite transport via diffusion (extracellular to periplasm) (SO3tex)
   Sulfite [extracellular space] <-> Sulfite [periplasm]
   Genes: WP_052699963.1

74. Sulfate transport via diffusion (extracellular to periplasm) (SO4tex)
   Sulfate [extracellular space] <-> Sulfate [periplasm]
   Genes: WP_052699963.1

75. Sucrose transport transport via diffusion (extracellular to periplasm) (SUCRtex)
   Sucrose [extracellular space] <-> Sucrose [periplasm]

76. Taurine transport via diffusion (extracellular to periplasm) (TAURtex)
   Taurine [extracellular space] <-> Taurine [periplasm]
   Genes: WP_052699963.1

77. Thiosulfate transport via diffusion (extracellular to periplasm) (TSULtex)
   Thiosulfate [extracellular space] <-> Thiosulfate [periplasm]
   Genes: WP_052699963.1

78. L-valine transport via diffusion (extracellular to periplasm) (VALtex)
   L-Valine [extracellular space] <-> L-Valine [periplasm]
   Genes: WP_052699963.1

79. L-xylulose transport via diffusion (extracellular to periplasm) (XYLUtex)
   L-Xylulose [extracellular space] <-> L-Xylulose [periplasm]

80. Zinc (Zn+2) transport via diffusion (extracellular to periplasm) (Zn2tex)
   Zinc [extracellular space] <-> Zinc [periplasm]
   Genes: WP_052699963.1

Genes: WP_045681427.1, WP_052699963.1, WP_045683359.1